Phosphotransferase system (PTS) - Crassaminicella thermophila
KEGG pathway crs02060
Organism: Crassaminicella thermophila (Prokaryotes > Bacteria > Clostridia > Crassaminicella)
Derived from the reference map by orthology, which does not show that the pathway is active here.
Class: Environmental Information Processing > Membrane transport

[Interactions and regulation (reference wiring, genes placed by orthology)]
  ptsP activates FQB35_03435 [ptsH]/FQB35_12170 [ptsH]/FQB35_15300 [ptsH] by phosphorylation.
  FQB35_03435 [ptsH]/FQB35_12170 [ptsH]/FQB35_15300 [ptsH] activates FQB35_08550 [crr], FQB35_08565 [nagE], the complex of treB + FQB35_08550 [crr] and FQB35_03425 [ptsG] by phosphorylation.
  FQB35_08550 [crr] is linked to D-Glucose 6-phosphate (relation type not given).
  FQB35_03425 [ptsG] is linked to D-Glucose 6-phosphate (relation type not given).
  FQB35_08565 [nagE] is linked to N-Acetyl-D-glucosamine 6-phosphate (relation type not given).
  FQB35_08550 [crr] is linked to Maltose 6'-phosphate/D-Glucose 6-phosphate (relation type not given).
  FQB35_08550 [crr] is linked to Arbutin 6-phosphate/Salicin 6-phosphate/6-Phospho-beta-D-glucosyl-(1,4)-D-glucose (relation type not given).
  FQB35_08550 [crr] is linked to N-Acetylmuramic acid 6-phosphate (relation type not given).
  The complex of treB + FQB35_08550 [crr] is linked to alpha,alpha'-Trehalose 6-phosphate (relation type not given).
  FQB35_03435 [ptsH]/FQB35_12170 [ptsH]/FQB35_15300 [ptsH] activates FQB35_12175 [fruA] by phosphorylation.
  D-Glucose is linked to FQB35_08550 [crr] (relation type not given).
  pfkB is linked to beta-D-Fructose 1,6-bisphosphate (relation type not given).
  N-Acetyl-D-glucosamine is linked to FQB35_08565 [nagE] (relation type not given).
  Maltose/D-Glucose is linked to FQB35_08550 [crr] (relation type not given).
  D-Glucose/D-Glucoside is linked to FQB35_03425 [ptsG] (relation type not given).
  Arbutin/Salicin/Cellobiose is linked to FQB35_08550 [crr] (relation type not given).
  alpha,alpha-Trehalose is linked to the complex of treB + FQB35_08550 [crr] (relation type not given).
  N-Acetylmuramate is linked to FQB35_08550 [crr] (relation type not given).

[Genes]
  ptsP (FQB35_03440): phosphoenolpyruvate--protein phosphotransferase [K08483; EC 2.7.3.9]
  FQB35_03435: HPr family phosphocarrier protein [K02784]
  FQB35_12170: HPr family phosphocarrier protein [K02784]
  FQB35_15300: HPr family phosphocarrier protein [K02784]
  FQB35_03425: PTS glucose transporter subunit IIA [K20118; EC 2.7.1.199]
  FQB35_08550: PTS glucose transporter subunit IIA [K02777; EC 2.7.1.-]
  FQB35_08565: PTS sugar transporter [K02804; EC 2.7.1.193]
  FQB35_05540: PTS transporter subunit IICB [K20108; EC 2.7.1.208]
  treB (FQB35_11035): PTS trehalose transporter subunit IIBC [K02819; EC 2.7.1.201]
  FQB35_12175: PTS fructose transporter subunit IIA [K02770; EC 2.7.1.202]
  pfkB (FQB35_12180): 1-phosphofructokinase [K00882; EC 2.7.1.56]
